A KEGG organism pathway
Organism: Suicoccus acidiformans (Prokaryotes > Bacteria > Bacilli > Suicoccus)
The steps and any description are KEGG's general ones. This genome's genes are matched to them by orthology.

Reaction sequence 1 (genes listed for only part of it):
Step 1: CO2 + D-Ribulose 1,5-bisphosphate => 3-Phospho-D-glycerate. Reaction R00024. No gene is listed for this step.
Step 2: 3-Phospho-D-glycerate => 3-Phospho-D-glyceroyl phosphate. ATP + 3-Phospho-D-glycerate <=> ADP + 3-Phospho-D-glyceroyl phosphate (R01512, EC 2.7.2.3). Catalysed by phosphoglycerate kinase: pgk (CL176_03475).
Step 3: 3-Phospho-D-glyceroyl phosphate => D-Glyceraldehyde 3-phosphate. D-Glyceraldehyde 3-phosphate + Orthophosphate + NAD+ <=> 3-Phospho-D-glyceroyl phosphate + NADH + H+ (R01061, EC 1.2.1.12). Catalysed by glyceraldehyde 3-phosphate dehydrogenase (phosphorylating): gap (CL176_03470).
Step 4: D-Glyceraldehyde 3-phosphate <=> Glycerone phosphate (R01015, EC 5.3.1.1). Catalysed by triosephosphate isomerase (TIM): CL176_03480.
Step 5: D-Glyceraldehyde 3-phosphate + Glycerone phosphate => D-Fructose 1,6-bisphosphate. D-Fructose 1,6-bisphosphate <=> Glycerone phosphate + D-Glyceraldehyde 3-phosphate (R01068, EC 4.1.2.13). Catalysed by fructose-bisphosphate aldolase, class I: CL176_08665.
Step 6: D-Fructose 1,6-bisphosphate => D-Fructose 6-phosphate. D-Fructose 1,6-bisphosphate + H2O <=> D-Fructose 6-phosphate + Orthophosphate (R00762, EC 3.1.3.11). Catalysed by fructose-1,6-bisphosphatase III: CL176_10640.
Step 7: D-Fructose 6-phosphate + D-Glyceraldehyde 3-phosphate <=> D-Erythrose 4-phosphate + D-Xylulose 5-phosphate (R01067, EC 2.2.1.1). Catalysed by transketolase: tkt (CL176_01840), tkt (CL176_02560).
Step 8: D-Erythrose 4-phosphate + Glycerone phosphate => Sedoheptulose 1,7-bisphosphate. Sedoheptulose 1,7-bisphosphate <=> Glycerone phosphate + D-Erythrose 4-phosphate (R01829, EC 4.1.2.13). Catalysed by fructose-bisphosphate aldolase, class I: CL176_08665.
Step 9: From the product of step 7: D-Erythrose 4-phosphate + D-Fructose 6-phosphate => Sedoheptulose 7-phosphate + D-Glyceraldehyde 3-phosphate. Reaction R08575. No gene is listed for this step.
Step 10: From the product of step 8: Sedoheptulose 1,7-bisphosphate => Sedoheptulose 7-phosphate. Reaction R01845. No gene is listed for this step.
Step 11: Sedoheptulose 7-phosphate + D-Glyceraldehyde 3-phosphate <=> D-Ribose 5-phosphate + D-Xylulose 5-phosphate (R01641, EC 2.2.1.1). Catalysed by transketolase: tkt.
Step 12: D-Ribose 5-phosphate <=> D-Ribulose 5-phosphate (R01056, EC 5.3.1.6). Catalysed by ribose 5-phosphate isomerase A: CL176_10750; ribose 5-phosphate isomerase B: rpiB (CL176_02015).
Step 13: From the product of step 11: D-Xylulose 5-phosphate => D-Ribulose 5-phosphate. D-Ribulose 5-phosphate <=> D-Xylulose 5-phosphate (R01529, EC 5.1.3.1). Catalysed by ribulose-phosphate 3-epimerase: CL176_06050.
Step 14: D-Ribulose 5-phosphate => D-Ribulose 1,5-bisphosphate. Reaction R01523. No gene is listed for this step.

The pathway described above: Carbon fixation in photosynthetic organisms - Suicoccus acidiformans
KEGG pathway abae00710
Class: Metabolism > Energy metabolism
